Tetrahydrofolate interconversion in Exobacillus caeni

Class: One-carbon metabolism. Proteins placed by automatic annotation (unreviewed entries).

Member: glycine hydroxymethyltransferase (EC 2.1.2.1). Genes: glyA (FCL54_14520, A0A5R9F885)
  (6R)-5,10-methylene-5,6,7,8-tetrahydrofolate + glycine + H2O = (6S)-5,6,7,8-tetrahydrofolate + L-serine [RHEA:15481]
Member: formate--tetrahydrofolate ligase (EC 6.3.4.3). Genes: fhs (FCL54_10195, A0A5R9FAB5)
  (6S)-5,6,7,8-tetrahydrofolate + formate + ATP = (6R)-10-formyltetrahydrofolate + ADP + phosphate [RHEA:20221]
Member: methenyltetrahydrofolate cyclohydrolase (EC 3.5.4.9); methylenetetrahydrofolate dehydrogenase (NADP(+)) (EC 1.5.1.5). Genes: folD (FCL54_15720, A0A5R9F1V0)
  (6R)-5,10-methenyltetrahydrofolate + H2O = (6R)-10-formyltetrahydrofolate + H(+) [RHEA:23700]
  (6R)-5,10-methylene-5,6,7,8-tetrahydrofolate + NADP(+) = (6R)-5,10-methenyltetrahydrofolate + NADPH [RHEA:22812]
